DNA replication in Micromonospora rifamycinica

Class: Genetic information processing. Proteins placed by automatic annotation (unreviewed entries).

Member: ribonucleoside-diphosphate reductase (EC 1.17.4.1). Genes: GA0070623_1404 (A0A109IN51), GA0070623_1403 (A0A109IN86)
  a 2'-deoxyribonucleoside 5'-diphosphate + [thioredoxin]-disulfide + H2O = a ribonucleoside 5'-diphosphate + [thioredoxin]-dithiol [RHEA:23252]
